A KEGG organism pathway
Organism: Hymenobacter volaticus (Prokaryotes > Bacteria > Bacteroidota > Hymenobacter)
Projected from a reference pathway through KEGG orthologs, so not all of it need apply to this organism.

Reactions
- 3-Hydroxy-3-(4-methylpent-3-en-1-yl)glutaryl-CoA => 7-Methyl-3-oxo-6-octenoyl-CoA. 3-Hydroxy-3-(4-methylpent-3-en-1-yl)glutaryl-CoA <=> 7-Methyl-3-oxo-6-octenoyl-CoA + Acetate (R08090, EC 4.1.3.4). Catalysed by hydroxymethylglutaryl-CoA lyase: MUN86_10390.
- 7-Methyl-3-oxo-6-octenoyl-CoA => 5-Methylhex-4-enoyl-CoA. 7-Methyl-3-oxo-6-octenoyl-CoA + CoA <=> 5-Methylhex-4-enoyl-CoA + Acetyl-CoA (R08091, EC 2.3.1.16). Catalysed by acetyl-CoA acyltransferase: MUN86_02160.
- 5-Methyl-3-oxo-4-hexenoyl-CoA => 3-Methylcrotonyl-CoA. 5-Methyl-3-oxo-4-hexenoyl-CoA + CoA <=> 3-Methylcrotonyl-CoA + Acetyl-CoA (R08095, EC 2.3.1.16). Catalysed by acetyl-CoA acyltransferase: MUN86_02160.

This pathway is Pinene, camphor and geraniol degradation - Hymenobacter volaticus.
KEGG pathway hvl00907
Class: Metabolism > Metabolism of terpenoids and polyketides
